Organism: Aliiroseovarius pelagivivens. Proteins placed by automatic annotation (unreviewed entries).

Member: D-alanine--D-alanine ligase (EC 6.3.2.4). Genes: ddl (ALP8811_01531, A0A2R8AKF1)
  2 D-alanine + ATP = D-alanyl-D-alanine + ADP + phosphate + H(+) [RHEA:11224]
Member: UDP-N-acetylmuramate dehydrogenase (EC 1.3.1.98). Genes: murB (ALP8811_01532, A0A2R8AKW3)
  UDP-N-acetyl-alpha-D-muramate + NADP(+) = UDP-N-acetyl-3-O-(1-carboxyvinyl)-alpha-D-glucosamine + NADPH + H(+) [RHEA:12248]
Member: glutamate racemase (EC 5.1.1.3). Genes: murI (ALP8811_00811, A0A2R8AIW9)
  L-glutamate = D-glutamate [RHEA:12813]
Member: UDP-N-acetylmuramoyl-L-alanine--D-glutamate ligase (EC 6.3.2.9). Genes: murD (ALP8811_00913, A0A2R8AIR1)
  UDP-N-acetyl-alpha-D-muramoyl-L-alanine + D-glutamate + ATP = UDP-N-acetyl-alpha-D-muramoyl-L-alanyl-D-glutamate + ADP + phosphate + H(+) [RHEA:16429]
Member: UDP-N-acetylglucosamine 1-carboxyvinyltransferase (EC 2.5.1.7). Genes: murA (ALP8811_02040, A0A2R8ALY7)
  phosphoenolpyruvate + UDP-N-acetyl-alpha-D-glucosamine = UDP-N-acetyl-3-O-(1-carboxyvinyl)-alpha-D-glucosamine + phosphate [RHEA:18681]
Member: UDP-N-acetylmuramate--L-alanine ligase (EC 6.3.2.8). Genes: murC (ALP8811_01536, A0A2R8AKF3)
  UDP-N-acetyl-alpha-D-muramate + L-alanine + ATP = UDP-N-acetyl-alpha-D-muramoyl-L-alanine + ADP + phosphate + H(+) [RHEA:23372]
Member: UDP-N-acetylmuramoyl-L-alanyl-D-glutamate--2,6-diaminopimelate ligase (EC 6.3.2.13). Genes: murE (ALP8811_00910, A0A2R8AIP4)
  UDP-N-acetyl-alpha-D-muramoyl-L-alanyl-D-glutamate + meso-2,6-diaminopimelate + ATP = UDP-N-acetyl-alpha-D-muramoyl-L-alanyl-gamma-D-glutamyl-meso-2,6-diaminopimelate + ADP + phosphate + H(+) [RHEA:23676]
Member: peptidoglycan glycosyltransferase (EC 2.4.99.28). Genes: pbpG (ALP8811_00074, A0A2R8AGC4), mrdB (ALP8811_00414, A0A2R8AHS9), mrcA (ALP8811_01040, A0A2R8AJ26), mtgA (ALP8811_03096, A0A2R8ATH8)
  [GlcNAc-(1->4)-Mur2Ac(oyl-L-Ala-gamma-D-Glu-L-Lys-D-Ala-D-Ala)](n)-di-trans,octa-cis-undecaprenyl diphosphate + beta-D-GlcNAc-(1->4)-Mur2Ac(oyl-L-Ala-gamma-D-Glu-L-Lys-D-Ala-D-Ala)-di-trans,octa-cis-undecaprenyl diphosphate = [GlcNAc-(1->4)-Mur2Ac(oyl-L-Ala-gamma-D-Glu-L-Lys-D-Ala-D-Ala)](n+1)-di-trans,octa-cis-undecaprenyl diphosphate + di-trans,octa-cis-undecaprenyl diphosphate + H(+) [RHEA:23708]
Member: UDP-N-acetylmuramoyl-tripeptide--D-alanyl-D-alanine ligase (EC 6.3.2.10). Genes: murF (ALP8811_00911, A0A2R8AIQ2)
  D-alanyl-D-alanine + UDP-N-acetyl-alpha-D-muramoyl-L-alanyl-gamma-D-glutamyl-meso-2,6-diaminopimelate + ATP = UDP-N-acetyl-alpha-D-muramoyl-L-alanyl-gamma-D-glutamyl-meso-2,6-diaminopimeloyl-D-alanyl-D-alanine + ADP + phosphate + H(+) [RHEA:28374]
Member: phospho-N-acetylmuramoyl-pentapeptide-transferase (EC 2.7.8.13). Genes: mraY (ALP8811_00912, A0A2R8AJ73)
  UDP-N-acetyl-alpha-D-muramoyl-L-alanyl-gamma-D-glutamyl-meso-2,6-diaminopimeloyl-D-alanyl-D-alanine + di-trans,octa-cis-undecaprenyl phosphate = di-trans,octa-cis-undecaprenyl diphospho-N-acetyl-alpha-D-muramoyl-L-alanyl-D-glutamyl-meso-2,6-diaminopimeloyl-D-alanyl-D-alanine + UMP [RHEA:28386]
Member: undecaprenyldiphospho-muramoylpentapeptide beta-N-acetylglucosaminyltransferase (EC 2.4.1.227). Genes: murG (ALP8811_01537, A0A2R8AKV7)
  di-trans,octa-cis-undecaprenyl diphospho-N-acetyl-alpha-D-muramoyl-L-alanyl-D-glutamyl-meso-2,6-diaminopimeloyl-D-alanyl-D-alanine + UDP-N-acetyl-alpha-D-glucosamine = di-trans,octa-cis-undecaprenyl diphospho-[N-acetyl-alpha-D-glucosaminyl-(1->4)]-N-acetyl-alpha-D-muramoyl-L-alanyl-D-glutamyl-meso-2,6-diaminopimeloyl-D-alanyl-D-alanine + UDP + H(+) [RHEA:31227]
Other members. Genes: murJ (ALP8811_00362, A0A2R8AH70), ALP8811_01420 (A0A2R8AK72), dacF (ALP8811_01811, A0A2R8ALC0), ynhG (ALP8811_02475, A0A2R8AR45), ALP8811_02848 (A0A2R8ASC6), ALP8811_03009 (A0A2R8ASS7), erfK (ALP8811_03011, A0A2R8AT68)

Pathway: peptidoglycan biosynthesis (cell wall biogenesis) in Aliiroseovarius pelagivivens.
